Pathway: Cyanoamino acid metabolism - Microbacterium wangchenii
KEGG pathway mwa00460
Organism: Microbacterium wangchenii (Prokaryotes > Bacteria > Actinomycetota > Microbacterium)
Projected from a reference pathway through KEGG orthologs, so not all of it need apply to this organism.
Class: Metabolism > Metabolism of other amino acids

## Reactions
alpha-Aminopropiononitrile => Alanine. alpha-Aminopropiononitrile + 2 H2O <=> Alanine + Ammonia (R03542, EC 3.5.5.1). Catalysed by nitrilase: E4K62_06530.
gamma-Amino-gamma-cyanobutanoate => Glutamate. gamma-Amino-gamma-cyanobutanoate + 2 H2O <=> Glutamate + Ammonia (R01887, EC 3.5.5.1). Catalysed by nitrilase: E4K62_06530.
3-Cyano-L-alanine => gamma-Glutamyl-beta-cyanoalanine. 3-Cyano-L-alanine + L-Glutamate <=> gamma-Glutamyl-beta-cyanoalanine + H2O (R03970, EC 2.3.2.2). Catalysed by gamma-glutamyltranspeptidase / glutathione hydrolase: E4K62_14430.
3-Aminopropiononitrile => gamma-Glutamyl-beta-aminopropiononitrile. 3-Aminopropiononitrile + L-Glutamate <=> gamma-Glutamyl-beta-aminopropiononitrile + H2O (R03971, EC 2.3.2.2). Catalysed by gamma-glutamyltranspeptidase / glutathione hydrolase: E4K62_14430.
Dhurrin => (S)-4-Hydroxymandelonitrile. Dhurrin + H2O <=> (S)-4-Hydroxymandelonitrile + beta-D-Glucose (R10035, EC 3.2.1.21). Catalysed by beta-glucosidase: E4K62_00610, E4K62_15055.
Glycine <=> L-Serine. 5,10-Methylenetetrahydrofolate + Glycine + H2O <=> Tetrahydrofolate + L-Serine (R00945, EC 2.1.2.1). Catalysed by glycine hydroxymethyltransferase: E4K62_04245.
Prunasin => Mandelonitrile. Prunasin + H2O <=> Mandelonitrile + D-Glucose (R02558, EC 3.2.1.21). Catalysed by beta-glucosidase: E4K62_00610, E4K62_15055.
Amygdalin => Prunasin. Prunasin + D-Glucose <=> Amygdalin + H2O (R02985, EC 3.2.1.21). Catalysed by beta-glucosidase: E4K62_00610, E4K62_15055.
Lotaustralin => (2R)-2-Hydroxy-2-methylbutanenitrile. Lotaustralin + H2O <=> (2R)-2-Hydroxy-2-methylbutanenitrile + beta-D-Glucose (R10039, EC 3.2.1.21). Catalysed by beta-glucosidase: E4K62_00610, E4K62_15055.
Linamarin => Acetone cyanohydrin. Linamarin + H2O <=> Acetone cyanohydrin + beta-D-Glucose (R10040, EC 3.2.1.21). Catalysed by beta-glucosidase: E4K62_00610, E4K62_15055.
